Pathway: Tyrosine metabolism - Onthophagus taurus (bull-headed dung beetle)
KEGG pathway otu00350
Organism: Onthophagus taurus (bull-headed dung beetle) (Eukaryotes > Animals > Insects > Coleoptera)
The steps and any description are KEGG's general ones. This genome's genes are matched to them by orthology.
Class: Metabolism > Amino acid metabolism

## Tyrosine degradation, tyrosine => homogentisate (module M00044, complete in this genome)
(1) L-Tyrosine <=> 3-(4-Hydroxyphenyl)pyruvate. L-Tyrosine + 2-Oxoglutarate <=> 3-(4-Hydroxyphenyl)pyruvate + L-Glutamate (R00734, EC 2.6.1.1, 2.6.1.5). Catalysed by tyrosine aminotransferase: Tat (111424897); aspartate aminotransferase, cytoplasmic: Got1 (111417846); aspartate aminotransferase, mitochondrial: 111417213, 111426273, Got2 (111427818).
(2) 3-(4-Hydroxyphenyl)pyruvate => Homogentisate. 3-(4-Hydroxyphenyl)pyruvate + Oxygen <=> Homogentisate + CO2 (R02521, EC 1.13.11.27). Catalysed by 4-hydroxyphenylpyruvate dioxygenase: 111428774, 111428814.
(3) Homogentisate => 4-Maleylacetoacetate. Homogentisate + Oxygen <=> 4-Maleylacetoacetate (R02519, EC 1.13.11.5). Catalysed by homogentisate 1,2-dioxygenase: hgo (111426402).
(4) 4-Maleylacetoacetate <=> 4-Fumarylacetoacetate (R03181, EC 5.2.1.2). Catalysed by maleylacetoacetate isomerase: 111414680, 111429524.
(5) 4-Fumarylacetoacetate => Acetoacetate + Fumarate. Acetoacetate + Fumarate <=> 4-Fumarylacetoacetate + H2O (R01364, EC 3.7.1.2). Catalysed by fumarylacetoacetase: Faa (111423837).

## Catecholamine biosynthesis, tyrosine => dopamine => noradrenaline => adrenaline (module M00042, partly present)
(1) L-Tyrosine => 3,4-Dihydroxy-L-phenylalanine. L-Tyrosine + Oxygen <=> 3,4-Dihydroxy-L-phenylalanine + H2O (R00731, EC 1.14.18.1). Catalysed by tyrosinase: 111419356. Alternatively: Tetrahydrobiopterin + L-Tyrosine + Oxygen <=> 3,4-Dihydroxy-L-phenylalanine + Dihydrobiopterin + H2O (R01815, EC 1.14.16.2). Catalysed by tyrosine 3-monooxygenase: ple (111418800).
(2) 3,4-Dihydroxy-L-phenylalanine => Dopamine. 3,4-Dihydroxy-L-phenylalanine <=> Dopamine + CO2 (R02080, EC 4.1.1.28). Catalysed by aromatic-L-amino-acid/L-tryptophan decarboxylase: 111413954, Ddc (111414048).
(3) Dopamine => L-Noradrenaline. Dopamine + 2 Ascorbate + Oxygen <=> L-Noradrenaline + 2 Monodehydroascorbate + H2O (R02535, EC 1.14.17.1). Catalysed by dopamine beta-monooxygenase: Tbh (111417408).
(4) L-Noradrenaline => L-Adrenaline. Reaction R02533. No gene is listed for this step.

## Further reactions
  3,4-Dihydroxyphenylacetaldehyde => 3,4-Dihydroxyphenylacetate. 3,4-Dihydroxyphenylacetaldehyde + NAD+ + H2O <=> 3,4-Dihydroxyphenylacetate + NADH + H+ (R03300, EC 1.2.1.5). Catalysed by aldehyde dehydrogenase (NAD(P)+): 111426280.
  3,4-Dihydroxyphenylacetaldehyde => 3,4-Dihydroxyphenylacetate. 3,4-Dihydroxyphenylacetaldehyde + NADP+ + H2O <=> 3,4-Dihydroxyphenylacetate + NADPH + H+ (R03302, EC 1.2.1.5). Catalysed by aldehyde dehydrogenase (NAD(P)+): 111426280.
  L-Tyrosine => Tyramine. L-Tyrosine <=> Tyramine + CO2 (R00736, EC 4.1.1.28). Catalysed by aromatic-L-amino-acid/L-tryptophan decarboxylase: 111413954, Ddc.
  Tyramine => 4-Hydroxyphenylacetaldehyde. Tyramine + H2O + Oxygen <=> 4-Hydroxyphenylacetaldehyde + Ammonia + Hydrogen peroxide (R02382, EC 1.4.3.4). Catalysed by monoamine oxidase: shps (111429067).
  4-Hydroxyphenylacetaldehyde <=> 4-Hydroxyphenylacetate. 4-Hydroxyphenylacetaldehyde + NAD+ + H2O <=> 4-Hydroxyphenylacetate + NADH + H+ (R02695, EC 1.2.1.5). Catalysed by aldehyde dehydrogenase (NAD(P)+): 111426280.
  3-Fumarylpyruvate => Pyruvate + Fumarate. 3-Fumarylpyruvate + H2O <=> Fumarate + Pyruvate (R01085, EC 3.7.1.5). Catalysed by acylpyruvate hydrolase: 111419871.
  4-Hydroxyphenylacetaldehyde <=> 4-Hydroxyphenylacetate. 4-Hydroxyphenylacetaldehyde + NADP+ + H2O <=> 4-Hydroxyphenylacetate + NADPH + H+ (R02697, EC 1.2.1.5). Catalysed by aldehyde dehydrogenase (NAD(P)+): 111426280.
  3-(4-Hydroxyphenyl)pyruvate <=> 2-Hydroxy-3-(4-hydroxyphenyl)propenoate (R03342, EC 5.3.2.1). Catalysed by phenylpyruvate tautomerase: 111425279.
  Dopamine => 3,4-Dihydroxyphenylacetaldehyde. Dopamine + H2O + Oxygen <=> 3,4-Dihydroxyphenylacetaldehyde + Ammonia + Hydrogen peroxide (R04300, EC 1.4.3.4). Catalysed by monoamine oxidase: shps.
  3-Methoxytyramine => 3-Methoxy-4-hydroxyphenylacetaldehyde. 3-Methoxytyramine + H2O + Oxygen <=> 3-Methoxy-4-hydroxyphenylacetaldehyde + Hydrogen peroxide + Ammonia (R04890, EC 1.4.3.4). Catalysed by monoamine oxidase: shps.
  3-Methoxy-4-hydroxyphenylacetaldehyde => Homovanillate. 3-Methoxy-4-hydroxyphenylacetaldehyde + NAD+ + H2O <=> Homovanillate + NADH + H+ (R04888, EC 1.2.1.5). Catalysed by aldehyde dehydrogenase (NAD(P)+): 111426280.
  3-Methoxy-4-hydroxyphenylacetaldehyde => Homovanillate. 3-Methoxy-4-hydroxyphenylacetaldehyde + NADP+ + H2O <=> Homovanillate + NADPH + H+ (R04889, EC 1.2.1.5). Catalysed by aldehyde dehydrogenase (NAD(P)+): 111426280.
  L-Noradrenaline => 3,4-Dihydroxymandelaldehyde. L-Noradrenaline + H2O + Oxygen <=> 3,4-Dihydroxymandelaldehyde + Ammonia + Hydrogen peroxide (R02532, EC 1.4.3.4). Catalysed by monoamine oxidase: shps.
  3,4-Dihydroxymandelaldehyde <=> 3,4-Dihydroxymandelate. 3,4-Dihydroxymandelaldehyde + NAD+ + H2O <=> 3,4-Dihydroxymandelate + NADH + H+ (R04882, EC 1.2.1.5). Catalysed by aldehyde dehydrogenase (NAD(P)+): 111426280.
  3,4-Dihydroxymandelaldehyde <=> 3,4-Dihydroxymandelate. 3,4-Dihydroxymandelaldehyde + NADP+ + H2O <=> 3,4-Dihydroxymandelate + NADPH + H+ (R04883, EC 1.2.1.5). Catalysed by aldehyde dehydrogenase (NAD(P)+): 111426280.
  L-Normetanephrine => 3-Methoxy-4-hydroxyphenylglycolaldehyde. L-Normetanephrine + H2O + Oxygen <=> 3-Methoxy-4-hydroxyphenylglycolaldehyde + Ammonia + Hydrogen peroxide (R04893, EC 1.4.3.4). Catalysed by monoamine oxidase: shps.
  3-Methoxy-4-hydroxyphenylglycolaldehyde => 3-Methoxy-4-hydroxymandelate. 3-Methoxy-4-hydroxyphenylglycolaldehyde + NAD+ + H2O <=> 3-Methoxy-4-hydroxymandelate + NADH + H+ (R04891, EC 1.2.1.5). Catalysed by aldehyde dehydrogenase (NAD(P)+): 111426280.
  3-Methoxy-4-hydroxyphenylglycolaldehyde => 3-Methoxy-4-hydroxymandelate. 3-Methoxy-4-hydroxyphenylglycolaldehyde + NADP+ + H2O <=> 3-Methoxy-4-hydroxymandelate + NADPH + H+ (R04892, EC 1.2.1.5). Catalysed by aldehyde dehydrogenase (NAD(P)+): 111426280.
  L-Adrenaline => 3,4-Dihydroxymandelaldehyde. L-Adrenaline + H2O + Oxygen <=> 3,4-Dihydroxymandelaldehyde + Methylamine + Hydrogen peroxide (R02919, EC 1.4.3.4). Catalysed by monoamine oxidase: shps.
  L-Metanephrine => 3-Methoxy-4-hydroxyphenylglycolaldehyde. L-Metanephrine + H2O + Oxygen <=> 3-Methoxy-4-hydroxyphenylglycolaldehyde + Hydrogen peroxide + Methylamine (R04894, EC 1.4.3.4). Catalysed by monoamine oxidase: shps.
  3,4-Dihydroxyphenylethyleneglycol <=> 3,4-Dihydroxymandelaldehyde. 3,4-Dihydroxyphenylethyleneglycol + NAD+ <=> 3,4-Dihydroxymandelaldehyde + NADH + H+ (R04880, EC 1.1.1.1). Catalysed by S-(hydroxymethyl)glutathione dehydrogenase / alcohol dehydrogenase: Fdh (111428586).

## Other genes on the map
  111429248: tyrosine decarboxylase-like [K22329; EC 4.1.1.25]
  111429256: aromatic-L-amino-acid decarboxylase-like [K22329; EC 4.1.1.25]
  111429260: aromatic-L-amino-acid decarboxylase [K22329; EC 4.1.1.25]

## Modules complete in this genome
  Tyrosine degradation, tyrosine => homogentisate (M00044)
